16bestgem Desmarestia herbacea MALE: L-lysine biosynthesis IV
Organism: Desmarestia herbacea
4 reactions and 6 genes.

reaction | equation | compartment | EC | gene rule | PMID
HOMOACONITATE-HYDRATASE-RXN: Homoisocitrate hydro-lyase | cis-homoaconitate + H2O => (1R,2S)-homoisocitrate | cytosol | - | (D_herbacea_M_contig102_475_1) or (D_herbacea_M_contig30_8193_1 and D_herbacea_M_contig30_8192_1) | -
1.5.1.7-RXN: N6-(L-1,3-Dicarboxypropyl)-L-lysine:NAD+ oxidoreductase | L-saccharopine + H2O + NAD+ => 2-oxoglutarate + L-lysine + NADH + H+ | cytosol | - | D_herbacea_M_contig2_5087_1 | -
2-AMINOADIPATE-AMINOTRANSFERASE-RXN: L-2-Aminoadipate:2-oxoglutarate aminotransferase | L-2-aminoadipate + 2-oxoglutarate <=> L-glutamate + 2-oxoadipate | cytosol | - | D_herbacea_M_contig28_7608_1 | -
RXN3O-127: N6-(L-1,3-Dicarboxypropyl)-L-lysine:NADP+ oxidoreductase | H+ + L-glutamate + (S)-2-amino-6-oxohexanoate + NADPH => L-saccharopine + NADP+ + H2O | cytosol | - | (D_herbacea_M_contig94_15954_1) or (D_herbacea_M_contig2_5087_1) | -

Genes: D_herbacea_M_contig2_5087_1, D_herbacea_M_contig28_7608_1, D_herbacea_M_contig102_475_1, D_herbacea_M_contig30_8193_1, D_herbacea_M_contig30_8192_1, D_herbacea_M_contig94_15954_1